A KEGG organism pathway
Organism: Tumebacillus avium (Prokaryotes > Bacteria > Bacilli > Tumebacillus)
Genes are placed on KEGG's reference pathway by orthology. The organism may not use every step.

Reaction sequence 1 (genes listed for only part of it)
Step 1: L-Methionine => S-Adenosyl-L-methionine. Orthophosphate + Diphosphate + S-Adenosyl-L-methionine <=> ATP + L-Methionine + H2O (R00177, EC 2.5.1.6). Catalysed by S-adenosylmethionine synthetase: CBW65_04780.
Step 2: S-Adenosyl-L-methionine => S-Adenosylmethioninamine. S-Adenosyl-L-methionine + H+ <=> S-Adenosylmethioninamine + CO2 (R00178, EC 4.1.1.50). Catalysed by S-adenosylmethionine decarboxylase: CBW65_12285, CBW65_00390.
Step 3: S-Adenosylmethioninamine => 5'-Methylthioadenosine. S-Adenosylmethioninamine + Putrescine <=> 5'-Methylthioadenosine + Spermidine (R01920, EC 2.5.1.16). Catalysed by spermidine synthase: CBW65_05750.
Step 4: 5'-Methylthioadenosine => 5-Methylthio-D-ribose. Reaction R01401. No gene is listed for this step.
Step 5: 5-Methylthio-D-ribose => S-Methyl-5-thio-D-ribose 1-phosphate. Reaction R04143. No gene is listed for this step.
* Alternative to steps 4-5: 5'-Methylthioadenosine => S-Methyl-5-thio-D-ribose 1-phosphate. 5'-Methylthioadenosine + Orthophosphate <=> Adenine + S-Methyl-5-thio-D-ribose 1-phosphate (R01402, EC 2.4.2.28). Catalysed by purine-nucleoside/S-methyl-5'-thioadenosine phosphorylase / adenosine deaminase: CBW65_15985.
Step 6: S-Methyl-5-thio-D-ribose 1-phosphate <=> S-Methyl-5-thio-D-ribulose 1-phosphate (R04420, EC 5.3.1.23). Catalysed by methylthioribose-1-phosphate isomerase: CBW65_19475.
Step 7: S-Methyl-5-thio-D-ribulose 1-phosphate => 2,3-Diketo-5-methylthiopentyl-1-phosphate. S-Methyl-5-thio-D-ribulose 1-phosphate <=> 2,3-Diketo-5-methylthiopentyl-1-phosphate + H2O (R07392, EC 4.2.1.109). Catalysed by methylthioribulose-1-phosphate dehydratase: CBW65_12835.
Step 8: 2,3-Diketo-5-methylthiopentyl-1-phosphate <=> 2-Hydroxy-3-keto-5-methylthiopentenyl-1-phosphate (R07393, EC 5.3.2.5). Catalysed by 2,3-diketo-5-methylthiopentyl-1-phosphate enolase: CBW65_12825.
Step 9: 2-Hydroxy-3-keto-5-methylthiopentenyl-1-phosphate => 1,2-Dihydroxy-5-(methylthio)pent-1-en-3-one. 2-Hydroxy-3-keto-5-methylthiopentenyl-1-phosphate + H2O <=> 1,2-Dihydroxy-5-(methylthio)pent-1-en-3-one + Orthophosphate (R07394, EC 3.1.3.87). Catalysed by 2-hydroxy-3-keto-5-methylthiopentenyl-1-phosphate phosphatase: CBW65_12830.
Step 10: 1,2-Dihydroxy-5-(methylthio)pent-1-en-3-one => 4-Methylthio-2-oxobutanoic acid. 1,2-Dihydroxy-5-(methylthio)pent-1-en-3-one + Oxygen <=> 4-Methylthio-2-oxobutanoic acid + Formate (R07364, EC 1.13.11.54). Catalysed by 1,2-dihydroxy-3-keto-5-methylthiopentene dioxygenase: CBW65_12840.
Step 11: 4-Methylthio-2-oxobutanoic acid <=> L-Methionine. L-Glutamine + 4-Methylthio-2-oxobutanoic acid <=> 2-Oxoglutaramate + L-Methionine (R12507, EC 2.6.1.117). Catalysed by L-glutamine---4-(methylsulfanyl)-2-oxobutanoate aminotransferase: CBW65_12820.

Reaction sequence 2 (genes listed for only part of it)
Step 1: L-Aspartate => 4-Phospho-L-aspartate. ATP + L-Aspartate <=> ADP + 4-Phospho-L-aspartate (R00480, EC 2.7.2.4). Catalysed by aspartate kinase: CBW65_17280, CBW65_21980, CBW65_21985.
Step 2: 4-Phospho-L-aspartate => L-Aspartate 4-semialdehyde. L-Aspartate 4-semialdehyde + Orthophosphate + NADP+ <=> 4-Phospho-L-aspartate + NADPH + H+ (R02291, EC 1.2.1.11). Catalysed by aspartate-semialdehyde dehydrogenase: CBW65_17275.
Step 3: L-Aspartate 4-semialdehyde <=> L-Homoserine. L-Homoserine + NAD+ <=> L-Aspartate 4-semialdehyde + NADH + H+ (R01773, EC 1.1.1.3). Catalysed by homoserine dehydrogenase: CBW65_21970. Alternatively: L-Homoserine + NADP+ <=> L-Aspartate 4-semialdehyde + NADPH + H+ (R01775, EC 1.1.1.3). Catalysed by homoserine dehydrogenase: CBW65_21970.
Step 4: L-Homoserine <=> O-Succinyl-L-homoserine. Succinyl-CoA + L-Homoserine <=> CoA + O-Succinyl-L-homoserine (R01777, EC 2.3.1.46). Catalysed by homoserine O-acetyltransferase/O-succinyltransferase: CBW65_21975.
Step 5: O-Succinyl-L-homoserine => L-Cystathionine. O-Succinyl-L-homoserine + L-Cysteine <=> L-Cystathionine + Succinate (R03260, EC 2.5.1.48). Catalysed by cystathionine gamma-synthase: CBW65_06825, CBW65_20210.
Step 6: From the product of step 3: L-Homoserine => O-Phospho-L-homoserine. Reaction R01771. No gene is listed for this step.
Step 7: O-Phospho-L-homoserine => L-Cystathionine. Reaction R13363. No gene is listed for this step.
Step 8: L-Cystathionine => L-Homocysteine. L-Cystathionine + H2O <=> L-Homocysteine + Ammonia + Pyruvate (R01286, EC 4.4.1.13). Catalysed by cysteine-S-conjugate beta-lyase: CBW65_20205.
Step 9: L-Homocysteine => L-Methionine. 5-Methyltetrahydrofolate + L-Homocysteine <=> Tetrahydrofolate + L-Methionine (R00946, EC 2.1.1.13). Catalysed by 5-methyltetrahydrofolate--homocysteine methyltransferase: CBW65_23180; methionine synthase / methylenetetrahydrofolate reductase (NADH): CBW65_02730.

Reaction sequence 3
Step 1: L-Serine <=> O-Acetyl-L-serine. L-Serine + Acetyl-CoA <=> O-Acetyl-L-serine + CoA (R00586, EC 2.3.1.30). Catalysed by serine O-acetyltransferase: CBW65_08710, CBW65_08215.
Step 2: O-Acetyl-L-serine + Hydrogen sulfide => L-Cysteine. O-Acetyl-L-serine + Hydrogen sulfide <=> L-Cysteine + Acetate (R00897, EC 2.5.1.47). Catalysed by cysteine synthase: CBW65_20470, CBW65_07890.

Reaction sequence 4 (genes listed for only part of it)
Step 1: L-Methionine => S-Adenosyl-L-methionine. Reaction R00177 (CBW65_04780), as in step 1 of reaction sequence 1.
Step 2: S-Adenosyl-L-methionine => S-Adenosyl-L-homocysteine. S-Adenosyl-L-methionine + DNA cytosine <=> S-Adenosyl-L-homocysteine + 5-Methylcytosine in DNA (R04858, EC 2.1.1.37). Catalysed by DNA (cytosine-5)-methyltransferase 1: CBW65_22545, CBW65_22550.
Step 3: S-Adenosyl-L-homocysteine => L-Homocysteine. S-Adenosyl-L-homocysteine + H2O <=> Adenosine + L-Homocysteine (R00192, EC 3.13.2.1). Catalysed by adenosylhomocysteinase: CBW65_10165.
Step 4: L-Serine + L-Homocysteine => L-Cystathionine. Reaction R01290. No gene is listed for this step.

Further reactions
* S-Adenosyl-L-methionine <=> S-Adenosyl-L-homocysteine (R10404, EC 2.1.1.-). Catalysed by putative AdoMet-dependent methyltransferase: CBW65_03205.
* L-Methionine => Methanethiol. L-Methionine + H2O <=> Methanethiol + Ammonia + 2-Oxobutanoate (R00654, EC 4.4.1.11). Catalysed by methionine-gamma-lyase: CBW65_22430, CBW65_13630.
* 5'-Methylthioadenosine => 5'-S-Methyl-5'-thioinosine. 5'-Methylthioadenosine + H2O <=> 5'-S-Methyl-5'-thioinosine + Ammonia (R09660, EC 3.5.4.31). Catalysed by 5-methylthioadenosine/S-adenosylhomocysteine deaminase: CBW65_03200, CBW65_19465.
* 5'-S-Methyl-5'-thioinosine => S-Methyl-5-thio-D-ribose 1-phosphate. 5'-S-Methyl-5'-thioinosine + Orthophosphate <=> Hypoxanthine + S-Methyl-5-thio-D-ribose 1-phosphate (R09668, EC 2.4.2.44). Catalysed by 5'-methylthioinosine phosphorylase: CBW65_19480.
* 1,2-Dihydroxy-5-(methylthio)pent-1-en-3-one => 3-(Methylthio)propanoate. 1,2-Dihydroxy-5-(methylthio)pent-1-en-3-one + Oxygen <=> 3-(Methylthio)propanoate + Formate + CO (R07363, EC 1.13.11.53). Catalysed by 1,2-dihydroxy-3-keto-5-methylthiopentene dioxygenase: CBW65_12840.
* S-Inosyl-L-homocysteine => S-Adenosyl-L-homocysteine. S-Adenosyl-L-homocysteine + H2O <=> S-Inosyl-L-homocysteine + Ammonia (R00193, EC 3.5.4.28). Catalysed by 5-methylthioadenosine/S-adenosylhomocysteine deaminase: CBW65_03200, CBW65_19465.
* L-Homoserine => O-Acetyl-L-homoserine. Acetyl-CoA + L-Homoserine <=> CoA + O-Acetyl-L-homoserine (R01776, EC 2.3.1.31). Catalysed by homoserine O-acetyltransferase/O-succinyltransferase: CBW65_21975.
* O-Acetyl-L-homoserine => L-Homocysteine. O-Acetyl-L-homoserine + Thiosulfate + Thioredoxin + H+ <=> L-Homocysteine + Sulfite + Thioredoxin disulfide + Acetate (R02026). Catalysed by cystathionine gamma-synthase: CBW65_06825, CBW65_20210.
* O-Acetyl-L-homoserine => L-Cystathionine. O-Acetyl-L-homoserine + L-Cysteine <=> L-Cystathionine + Acetate (R03217, EC 2.5.1.48). Catalysed by cystathionine gamma-synthase: CBW65_06825, CBW65_20210.
* O-Succinyl-L-homoserine => 2-Oxobutanoate. O-Succinyl-L-homoserine + H2O <=> 2-Oxobutanoate + Succinate + Ammonia (R00999, EC 2.5.1.48). Catalysed by cystathionine gamma-synthase: CBW65_06825, CBW65_20210.
* 2-Oxobutanoate <=> (S)-2-Aminobutanoate. (S)-2-Aminobutanoate + 2-Oxoglutarate <=> 2-Oxobutanoate + L-Glutamate (R10991, EC 2.6.1.42). Catalysed by branched-chain amino acid aminotransferase: CBW65_14530.
* O-Succinyl-L-homoserine => L-Homocysteine. O-Succinyl-L-homoserine + Hydrogen sulfide <=> L-Homocysteine + Succinate (R01288, EC 2.5.1.48). Catalysed by cystathionine gamma-synthase: CBW65_06825, CBW65_20210.
* L-Cysteine <=> Pyruvate. L-Cysteine + H2O <=> Hydrogen sulfide + Pyruvate + Ammonia (R00782, EC 4.4.1.13). Catalysed by cysteine-S-conjugate beta-lyase: CBW65_20205.
* 3-Sulfino-L-alanine => 3-Sulfinylpyruvate. 3-Sulfino-L-alanine + 2-Oxoglutarate <=> 3-Sulfinylpyruvate + L-Glutamate (R02619, EC 2.6.1.1). Catalysed by aspartate aminotransferase: CBW65_05760.
* Mercaptopyruvate => Pyruvate. Mercaptopyruvate + Thioredoxin <=> Hydrogen sulfide + Pyruvate + Thioredoxin disulfide (R03105, EC 2.8.1.2). Catalysed by thiosulfate/3-mercaptopyruvate sulfurtransferase: CBW65_05825.
* L-Cysteine <=> Mercaptopyruvate. L-Cysteine + 2-Oxoglutarate <=> Mercaptopyruvate + Glutamate (R00896, EC 2.6.1.1). Catalysed by aspartate aminotransferase: CBW65_05760.
* L-Cysteate <=> 3-Sulfopyruvate. L-Cysteate + 2-Oxoglutarate <=> 3-Sulfopyruvate + L-Glutamate (R02433, EC 2.6.1.1). Catalysed by aspartate aminotransferase: CBW65_05760.
* L-Cysteine <=> D-Cysteine (R00903, EC 5.1.1.10). Catalysed by amino-acid racemase: CBW65_23325.
* L-Cystine => Thiocysteine. L-Cystine + H2O <=> Pyruvate + Ammonia + Thiocysteine (R02408, EC 4.4.1.13). Catalysed by cysteine-S-conjugate beta-lyase: CBW65_20205.
* L-Serine => Dehydroalanine. L-Serine <=> Dehydroalanine + H2O (R00590, EC 4.3.1.17). Catalysed by L-serine dehydratase: CBW65_16530, CBW65_16535.
* 3-Phosphonooxypyruvate <=> 3-Phospho-D-glycerate. 3-Phospho-D-glycerate + NAD+ <=> 3-Phosphonooxypyruvate + NADH + H+ (R01513, EC 1.1.1.95). Catalysed by D-3-phosphoglycerate dehydrogenase / 2-oxoglutarate reductase: CBW65_06870, CBW65_10040.
* O-Phospho-L-serine => L-Cysteine. O-Phospho-L-serine + Hydrogen sulfide <=> L-Cysteine + Orthophosphate (R07274, EC 2.5.1.47). Catalysed by cysteine synthase: CBW65_20470, CBW65_07890.
* O-Phospho-L-serine => S-Sulfo-L-cysteine. O-Phospho-L-serine + Thiosulfate <=> S-Sulfo-L-cysteine + Orthophosphate (R12092, EC 2.8.5.1). Catalysed by S-sulfo-L-cysteine synthase (3-phospho-L-serine-dependent): CBW65_03375, CBW65_03370.
* L-Methionine S-oxide => L-Methionine. L-Methionine + Thioredoxin disulfide + H2O <=> L-Methionine S-oxide + Thioredoxin (R02025, EC 1.8.4.14). Catalysed by L-methionine (R)-S-oxide reductase: CBW65_12675.
* (2R)-3-Sulfolactate <=> 3-Sulfopyruvate. (2R)-3-Sulfolactate + NAD+ <=> 3-Sulfopyruvate + NADH + H+ (R07136, EC 1.1.1.37). Catalysed by malate dehydrogenase: CBW65_00665.

The pathway described above: Cysteine and methionine metabolism - Tumebacillus avium
KEGG pathway tum00270
Class: Metabolism > Amino acid metabolism

Modules complete in this genome
* Cysteine biosynthesis, serine => cysteine (M00021)
* Methionine salvage pathway (M00034)
* Methionine biosynthesis, aspartate => homoserine => methionine (M00017)
